A KEGG organism pathway
Organism: Methylophaga frappieri (Prokaryotes > Bacteria > other Gammaproteobacteria > Methylophaga)
Genes are placed on KEGG's reference pathway by orthology. The organism may not use every step.
Only part of this genome's gene assignments is listed here.

Reactions:
* D-Ornithine <=> 5-Amino-2-oxopentanoic acid. D-Ornithine + 2-Oxo acid <=> 5-Amino-2-oxopentanoic acid + D-Amino acid (R02459, EC 2.6.1.21). Catalysed by D-alanine transaminase: Q7C_1170.
* D-Arginine <=> 5-Guanidino-2-oxopentanoate. D-Arginine + 2-Oxo acid <=> 5-Guanidino-2-oxopentanoate + D-Amino acid (R02924, EC 2.6.1.21). Catalysed by D-alanine transaminase: Q7C_1170.
* L-Alanine <=> D-Alanine (R00401, EC 5.1.1.1). Catalysed by alanine racemase: Q7C_886.
* D-Alanine <=> Pyruvate. D-Alanine + 2-Oxoglutarate <=> Pyruvate + D-Glutamate (R01148, EC 2.6.1.21). Catalysed by D-alanine transaminase: Q7C_1170.
* D-Alanine => D-Alanyl-D-alanine. ATP + 2 D-Alanine <=> ADP + Orthophosphate + D-Alanyl-D-alanine (R01150, EC 6.3.2.4). Catalysed by D-alanine-D-alanine ligase: Q7C_866.
* D-Alanine <=> Pyruvate. D-Amino acid + Pyruvate <=> 2-Oxo acid + D-Alanine (R01344, EC 2.6.1.21). Catalysed by D-alanine transaminase: Q7C_1170.
* D-Glutamate => UDP-N-acetylmuramoyl-L-alanyl-D-glutamate. ATP + UDP-N-acetylmuramoyl-L-alanine + D-Glutamate <=> ADP + Orthophosphate + UDP-N-acetylmuramoyl-L-alanyl-D-glutamate (R02783, EC 6.3.2.9). Catalysed by UDP-N-acetylmuramoylalanine--D-glutamate ligase: Q7C_871.
* D-Phenylalanine <=> Phenylpyruvate. D-Phenylalanine + 2-Oxoglutarate <=> Phenylpyruvate + D-Glutamate (R01582, EC 2.6.1.21). Catalysed by D-alanine transaminase: Q7C_1170.
* LL-2,6-Diaminoheptanedioate <=> meso-2,6-Diaminoheptanedioate (R02735, EC 5.1.1.7). Catalysed by diaminopimelate epimerase: Q7C_2231.
* meso-2,6-Diaminoheptanedioate => L-Lysine. meso-2,6-Diaminoheptanedioate <=> L-Lysine + CO2 (R00451, EC 4.1.1.20). Catalysed by diaminopimelate decarboxylase: Q7C_2230.
* D-Lysine => 6-Amino-2-oxohexanoate. D-Lysine + 2-Oxo acid <=> 6-Amino-2-oxohexanoate + D-Amino acid (R02851, EC 2.6.1.21). Catalysed by D-alanine transaminase: Q7C_1170.

This pathway is D-Amino acid metabolism - Methylophaga frappieri.
KEGG pathway mec00470
Class: Metabolism > Metabolism of other amino acids
